EMBL GEMs Salinimicrobium catena CGMCC 1 6101: Purine and Pyrimidine Biosynthesis
Organism: Salinimicrobium catena CGMCC 1 6101
23 reactions and 20 genes.
The model file names no subsystems; reactions are grouped by the subsystem or pathway that their identifiers have in BiGG, VMH, KEGG or MetaCyc, so a group may be only a fragment of its pathway.

- L-Aspartate + GTP + IMP => N6-(1,2-Dicarboxyethyl)-AMP + GDP + 2 H+ + Phosphate in the cytosol. Adenylosuccinate synthase (EC 6.3.4.4), encoded by WP_093112982.1.
- N6-(1,2-Dicarboxyethyl)-AMP <=> AMP + Fumarate in the cytosol. Adenylsuccinate lyase (EC 4.3.2.2), encoded by WP_093114001.1.
- (S)-2-[5-Amino-1-(5-phospho-D-ribosyl)imidazole-4-carboxamido]succinate <=> 5-Amino-1-(5-Phospho-D-ribosyl)imidazole-4-carboxamide + Fumarate in the cytosol. Adenylosuccinate lyase (EC 4.3.2.2), encoded by WP_093114001.1.
- 10-Formyltetrahydrofolate + 5-Amino-1-(5-Phospho-D-ribosyl)imidazole-4-carboxamide <=> 5-Formamido-1-(5-phospho-D-ribosyl)imidazole-4-carboxamide + 5,6,7,8-Tetrahydrofolate in the cytosol. Phosphoribosylaminoimidazolecarboxamide formyltransferase (EC 2.1.2.3), encoded by WP_093112131.1.
- H2O + IMP <=> 5-Formamido-1-(5-phospho-D-ribosyl)imidazole-4-carboxamide in the cytosol. IMP cyclohydrolase (EC 3.5.4.10), encoded by WP_093112131.1.
- 10-Formyltetrahydrofolate + N1-(5-Phospho-D-ribosyl)glycinamide <=> N2-Formyl-N1-(5-phospho-D-ribosyl)glycinamide + H+ + 5,6,7,8-Tetrahydrofolate in the cytosol. Phosphoribosylglycinamide formyltransferase (EC 2.1.2.2), encoded by WP_093112281.1 or WP_093113333.1.
- ATP + N2-Formyl-N1-(5-phospho-D-ribosyl)glycinamide + L-Glutamine + H2O => ADP + 2-(Formamido)-N1-(5-phospho-D-ribosyl)acetamidine + L-Glutamate + H+ + Phosphate in the cytosol. Phosphoribosylformylglycinamidine synthase (EC 6.3.5.3), encoded by WP_093113955.1.
- ATP + 2-(Formamido)-N1-(5-phospho-D-ribosyl)acetamidine => ADP + 5-amino-1-(5-phospho-D-ribosyl)imidazole + 2 H+ + Phosphate in the cytosol. Phosphoribosylaminoimidazole synthase (EC 6.3.3.1), encoded by WP_093113392.1.
- L-Aspartate + Carbamoyl phosphate => N-Carbamoyl-L-aspartate + H+ + Phosphate in the cytosol. Aspartate carbamoyltransferase (EC 2.1.3.2), encoded by WP_093113781.1.
- (S)-Dihydroorotate + H2O <=> N-Carbamoyl-L-aspartate + H+ in the cytosol. Dihydroorotase (EC 3.5.2.3), encoded by WP_093111862.1 or WP_093112757.1.
- ATP + L-Glutamine + H2O + UTP => ADP + CTP + L-Glutamate + 2 H+ + Phosphate in the cytosol. CTP synthase (glutamine) (EC 6.3.4.2), encoded by WP_093113717.1.
- (S)-Dihydroorotate + Ubiquinone-8 => Orotate + Ubiquinol-8 in the cytosol. Dihydoorotic acid dehydrogenase (quinone8), encoded by WP_093114330.1.
- Orotidine 5'-phosphate + Diphosphate <=> Orotate + 5-Phospho-alpha-D-ribose 1-diphosphate in the cytosol. Orotate phosphoribosyltransferase (EC 2.4.2.10), encoded by WP_093113544.1.
- L-Glutamine + H2O + 5-Phospho-alpha-D-ribose 1-diphosphate => L-Glutamate + Diphosphate + 5-Phospho-beta-D-ribosylamine in the cytosol. Glutamine phosphoribosyldiphosphate amidotransferase (EC 2.4.2.14), encoded by WP_093111489.1.
- ATP + Glycine + 5-Phospho-beta-D-ribosylamine <=> ADP + N1-(5-Phospho-D-ribosyl)glycinamide + H+ + Phosphate in the cytosol. Phosphoribosylglycinamide synthase (EC 6.3.4.13), encoded by WP_093111242.1.
- (S)-Dihydroorotate + Menaquinone 8 => Menaquinol 8 + Orotate in the cytosol. Dihydroorotic acid (menaquinone-8), encoded by WP_093114330.1.
- (S)-Dihydroorotate + O2 => Hydrogen peroxide + Orotate in the cytosol. Dihydoorotic acid dehydrogenase  irreversible (EC 1.3.99.11), encoded by WP_093114330.1.
- H2O + IMP + NAD+ => H+ + NADH + Xanthosine 5'-phosphate in the cytosol. IMP dehydrogenase (EC 1.1.1.205), encoded by WP_093114305.1.
- ATP + Ammonium + Xanthosine 5'-phosphate => AMP + GMP + 2 H+ + Diphosphate in the cytosol. GMP synthase (EC 6.3.5.2), encoded by WP_093113707.1.
- DATP + GMP <=> DADP + GDP in the cytosol. Guanylate kinase  GMPdATP (EC 2.7.4.8), encoded by WP_093111575.1.
- ATP + L-Glutamine + H2O + Xanthosine 5'-phosphate => AMP + L-Glutamate + GMP + 2 H+ + Diphosphate in the cytosol. GMP synthase (EC 6.3.5.2), encoded by WP_093113707.1.
- H+ + Orotidine 5'-phosphate => CO2 + UMP in the cytosol. Orotidine-5'-phosphate decarboxylase (EC 4.1.1.23), encoded by WP_093113389.1.
- 5-amino-1-(5-phospho-D-ribosyl)imidazole-4-carboxylate + L-Aspartate + ATP => (S)-2-[5-Amino-1-(5-phospho-D-ribosyl)imidazole-4-carboxamido]succinate + ADP + H+ + Phosphate in the cytosol. Phosphoribosylaminoimidazolesuccinocarboxamide synthase (EC 6.3.2.6), encoded by WP_093114440.1.

Genes: WP_093114001.1, WP_093112982.1, WP_093112131.1, WP_093113781.1, WP_093113717.1, WP_093114330.1, WP_093111862.1, WP_093112757.1, WP_093112281.1, WP_093113333.1, WP_093111575.1, WP_093111489.1, WP_093113707.1, WP_093114305.1, WP_093113389.1, WP_093113544.1, WP_093111242.1, WP_093113392.1, WP_093114440.1, WP_093113955.1